# Predicted complex GOLPH3-GOLPH3L-P2RX1-PPP1R14B and others
Organism: Homo sapiens
Complex Portal accession: CPX-22834

Components:
RAMP1 (Receptor activity-modifying protein 1, UniProt O60894)
P2RX1 (P2X purinoceptor 1, UniProt P51575)
PPP1R14B (Protein phosphatase 1 regulatory subunit 14B, UniProt Q96C90)
GOLPH3L (Golgi phosphoprotein 3-like, UniProt Q9H4A5)
GOLPH3 (Golgi phosphoprotein 3, UniProt Q9H4A6)

hu.MAP: huMAP3_13585.1
Evidence: machine learning method evidence used in automatic assertion (ECO:0008004)